Butanoate metabolism in Geobacillus vulcani PSS1
Subsystem of AGORA2 Geobacillus vulcani PSS1, a genome-scale metabolic model of Geobacillus vulcani PSS1, version 2.01. It holds 8 reactions and 21 genes.
Reactions are grouped by the subsystem they have in other AGORA2 strains.

1. acetoin dehydrogenase complex (ACTNDH), EC 2.3.1.190
   (R)-Acetoin + Coenzyme A + Nicotinamide adenine dinucleotide <-> Acetaldehyde + Acetyl-CoA + proton + Nicotinamide adenine dinucleotide - reduced  (cytoplasm)

2. (R)-3-Hydroxybutanoate:NAD+ oxidoreductase (BDH), EC 1.1.1.30
   (R)-3-hydroxybutyrate + Nicotinamide adenine dinucleotide <-> Acetoacetate + proton + Nicotinamide adenine dinucleotide - reduced  (cytoplasm)
   Genes: g.241237.CDS.2078

3. Butyrate kinase, reversible (BUTKr), EC 2.7.2.7
   ATP + Butyrate <-> ADP + Butanoyl phosphate  (cytoplasm)
   Genes: g.241237.CDS.2002

4. Phosphate butyryltransferase (EC 2.3.1.19) (PBUTT)
   Butanoyl-CoA + hydrogenphosphate <-> Butanoyl phosphate + Coenzyme A  (cytoplasm)
   Genes: g.241237.CDS.2045

5. Hydroxymethylglutaryl-CoA lyase (HMGL), EC 4.1.3.4
   Hydroxymethylglutaryl-CoA -> Acetoacetate + Acetyl-CoA  (cytoplasm)
   Genes: g.241237.CDS.3299 or g.241237.CDS.711

6. acetoacetyl-CoA reductase reversible (PHPB2i)
   Acetoacetyl-CoA + proton + Nicotinamide adenine dinucleotide phosphate - reduced -> (S)-3-hydroxybutanoyl-CoA(4-) + Nicotinamide adenine dinucleotide phosphate  (cytoplasm)
   Genes: g.241237.CDS.1346 or g.241237.CDS.3212 or g.241237.CDS.3056 or g.241237.CDS.2525 or g.241237.CDS.3056 or g.241237.CDS.2525 or g.241237.CDS.3212 or g.241237.CDS.1346

7. acyl-CoA dehydrogenase (butanoyl-CoA) (ACOAD1), EC 1.3.8.1
   crotonoyl-CoA(4-) + proton + Nicotinamide adenine dinucleotide - reduced <-> Butanoyl-CoA + Nicotinamide adenine dinucleotide  (cytoplasm)
   Genes: g.241237.CDS.1815 or g.241237.CDS.361 or g.241237.CDS.2899 or g.241237.CDS.591 or g.241237.CDS.1547 or g.241237.CDS.1629 or g.241237.CDS.1386 or g.241237.CDS.1793 or g.241237.CDS.1620 or g.241237.CDS.3495 or g.241237.CDS.2313

8. acyl-CoA dehydrogenase (butanoyl-CoA) (ACOAD1fi)
   Butanoyl-CoA + Flavin adenine dinucleotide oxidized -> crotonoyl-CoA(4-) + Flavin adenine dinucleotide reduced  (cytoplasm)
   Genes: g.241237.CDS.3039

Genes: g.241237.CDS.1815, g.241237.CDS.361, g.241237.CDS.2899, g.241237.CDS.591, g.241237.CDS.1547, g.241237.CDS.1629, g.241237.CDS.1386, g.241237.CDS.1793, g.241237.CDS.1620, g.241237.CDS.3495, g.241237.CDS.2313, g.241237.CDS.3039, g.241237.CDS.2078, g.241237.CDS.2002, g.241237.CDS.3299, g.241237.CDS.711, g.241237.CDS.2045, g.241237.CDS.1346, g.241237.CDS.3212, g.241237.CDS.3056, g.241237.CDS.2525